Glycine cleavage in Halarcobacter anaerophilus DSM 24636

Genome GCF_006459125.1 (Campylobacterota); 5 of 5 orthologous groups present.

- GcvP1, Glycine cleavage system protein P (pyridoxal-binding), N-terminal domain (COG0403; EC 1.4.4.2): AANAER_RS14870 (WP_129082812.1, 447 aa)
- GcvP2, Glycine cleavage system protein P (pyridoxal-binding), C-terminal domain (COG1003; EC 1.4.4.2): AANAER_RS14865 (WP_129082813.1, 483 aa)
- GcvT, Glycine cleavage system protein T (aminomethyltransferase) (COG0404; EC 2.1.2.10): AANAER_RS14880 (WP_164969366.1, 363 aa)
- GcvH, Glycine cleavage system protein H (lipoate-binding) (COG0509): AANAER_RS14875 (WP_129082811.1, 121 aa)
- Lpd, Dihydrolipoyl dehydrogenase (COG1249; EC 1.8.1.4): AANAER_RS06905 (WP_129081566.1, 584 aa), AANAER_RS14855 (WP_129082814.1, 449 aa)
